Glutamate metabolism in Aeromonas bestiarum
Subsystem of Aeromonas_bestiarum_S11_bc11_testmultiplegenomes (TheMEMOLab/SalmonMicrobialGenomeAtlas_SMGA), a genome-scale metabolic model of Aeromonas bestiarum. It holds 10 reactions and 23 genes.

- D-Glutamate <-> L-glutamate in the cytosol. glutamate racemase (EC 5.1.1.3), encoded by Aeromonas_bestiarum_S11_bc11__testmultiplegenomes.RAST.CDS.478.
- 2-Oxoglutarate + L-alanine <-> L-glutamate + Pyruvate in the cytosol. L-Alanine Transaminase (EC 2.6.1.2), encoded by Aeromonas_bestiarum_S11_bc11__testmultiplegenomes.RAST.CDS.2966.
- ATP + L-glutamate + Ammonium -> ADP + L-glutamine + proton + hydrogenphosphate in the cytosol. Glutamine Synthetase (EC 6.3.1.2), encoded by Aeromonas_bestiarum_S11_bc11__testmultiplegenomes.RAST.CDS.174 or Aeromonas_bestiarum_S11_bc11__testmultiplegenomes.RAST.CDS.553.
- L-glutamine + Water -> L-glutamate + Ammonium in the cytosol. glutaminase (EC 1.4.1.13, 1.4.7.1, 3.5.1.2), encoded by Aeromonas_bestiarum_S11_bc11__testmultiplegenomes.RAST.CDS.4017 or Aeromonas_bestiarum_S11_bc11__testmultiplegenomes.RAST.CDS.2013 or Aeromonas_bestiarum_S11_bc11__testmultiplegenomes.RAST.CDS.1060 or Aeromonas_bestiarum_S11_bc11__testmultiplegenomes.RAST.CDS.2012.
- L-glutamate + proton -> 4-Aminobutanoate + Carbon dioxide in the cytosol. Glutamate Decarboxylase (EC 4.1.1.15), encoded by Aeromonas_bestiarum_S11_bc11__testmultiplegenomes.RAST.CDS.4032.
- L-glutamate + Water + Nicotinamide adenine dinucleotide -> 2-Oxoglutarate + proton + Nicotinamide adenine dinucleotide - reduced + Ammonium in the cytosol. glutamate dehydrogenase (NAD) (EC 1.4.1.2, 1.4.1.3, 1.4.1.4), encoded by Aeromonas_bestiarum_S11_bc11__testmultiplegenomes.RAST.CDS.2490.
- L-glutamate + Water + Nicotinamide adenine dinucleotide phosphate <-> 2-Oxoglutarate + proton + Nicotinamide adenine dinucleotide phosphate - reduced + Ammonium in the cytosol. glutamate dehydrogenase (NADP) (EC 1.4.1.13, 1.4.1.3, 1.4.1.4), encoded by (Aeromonas_bestiarum_S11_bc11__testmultiplegenomes.RAST.CDS.531 or Aeromonas_bestiarum_S11_bc11__testmultiplegenomes.RAST.CDS.238 or Aeromonas_bestiarum_S11_bc11__testmultiplegenomes.RAST.CDS.544 or Aeromonas_bestiarum_S11_bc11__testmultiplegenomes.RAST.CDS.2037 or Aeromonas_bestiarum_S11_bc11__testmultiplegenomes.RAST.CDS.12 or Aeromonas_bestiarum_S11_bc11__testmultiplegenomes.RAST.CDS.317 or Aeromonas_bestiarum_S11_bc11__testmultiplegenomes.RAST.CDS.239 or Aeromonas_bestiarum_S11_bc11__testmultiplegenomes.RAST.CDS.545 or Aeromonas_bestiarum_S11_bc11__testmultiplegenomes.RAST.CDS.3104 or Aeromonas_bestiarum_S11_bc11__testmultiplegenomes.RAST.CDS.3330) or Aeromonas_bestiarum_S11_bc11__testmultiplegenomes.RAST.CDS.2036 or Aeromonas_bestiarum_S11_bc11__testmultiplegenomes.RAST.CDS.3195.
- 2 L-glutamate + Nicotinamide adenine dinucleotide phosphate <-> 2-Oxoglutarate + L-glutamine + proton + Nicotinamide adenine dinucleotide phosphate - reduced in the cytosol. L-Glutamate:NADP+ oxidoreductase (transaminating), encoded by Aeromonas_bestiarum_S11_bc11__testmultiplegenomes.RAST.CDS.2036 and (Aeromonas_bestiarum_S11_bc11__testmultiplegenomes.RAST.CDS.239 or Aeromonas_bestiarum_S11_bc11__testmultiplegenomes.RAST.CDS.317 or Aeromonas_bestiarum_S11_bc11__testmultiplegenomes.RAST.CDS.3330 or Aeromonas_bestiarum_S11_bc11__testmultiplegenomes.RAST.CDS.545 or Aeromonas_bestiarum_S11_bc11__testmultiplegenomes.RAST.CDS.3104 or Aeromonas_bestiarum_S11_bc11__testmultiplegenomes.RAST.CDS.531 or Aeromonas_bestiarum_S11_bc11__testmultiplegenomes.RAST.CDS.238 or Aeromonas_bestiarum_S11_bc11__testmultiplegenomes.RAST.CDS.544 or Aeromonas_bestiarum_S11_bc11__testmultiplegenomes.RAST.CDS.12 or Aeromonas_bestiarum_S11_bc11__testmultiplegenomes.RAST.CDS.2037).
- 1-Pyrroline-5-carboxylate + 2 Water + Nicotinamide adenine dinucleotide phosphate <-> L-glutamate + proton + Nicotinamide adenine dinucleotide phosphate - reduced in the cytosol. (S)-1-pyrroline-5-carboxylate:NADP+ oxidoreductase, encoded by Aeromonas_bestiarum_S11_bc11__testmultiplegenomes.RAST.CDS.1141.
- L-Glutamate 5-semialdehyde + Water + Nicotinamide adenine dinucleotide -> L-glutamate + 2 proton + Nicotinamide adenine dinucleotide - reduced in the cytosol. 1-pyrroline-5-carboxylate dehydrogenase (EC 1.2.1.88, 1.5.1.12), encoded by Aeromonas_bestiarum_S11_bc11__testmultiplegenomes.RAST.CDS.1141.

Genes: Aeromonas_bestiarum_S11_bc11__testmultiplegenomes.RAST.CDS.2966, Aeromonas_bestiarum_S11_bc11__testmultiplegenomes.RAST.CDS.174, Aeromonas_bestiarum_S11_bc11__testmultiplegenomes.RAST.CDS.553, Aeromonas_bestiarum_S11_bc11__testmultiplegenomes.RAST.CDS.4032, Aeromonas_bestiarum_S11_bc11__testmultiplegenomes.RAST.CDS.2490, Aeromonas_bestiarum_S11_bc11__testmultiplegenomes.RAST.CDS.531, Aeromonas_bestiarum_S11_bc11__testmultiplegenomes.RAST.CDS.238, Aeromonas_bestiarum_S11_bc11__testmultiplegenomes.RAST.CDS.544, Aeromonas_bestiarum_S11_bc11__testmultiplegenomes.RAST.CDS.2037, Aeromonas_bestiarum_S11_bc11__testmultiplegenomes.RAST.CDS.12, Aeromonas_bestiarum_S11_bc11__testmultiplegenomes.RAST.CDS.317, Aeromonas_bestiarum_S11_bc11__testmultiplegenomes.RAST.CDS.239, Aeromonas_bestiarum_S11_bc11__testmultiplegenomes.RAST.CDS.545, Aeromonas_bestiarum_S11_bc11__testmultiplegenomes.RAST.CDS.3104, Aeromonas_bestiarum_S11_bc11__testmultiplegenomes.RAST.CDS.3330, Aeromonas_bestiarum_S11_bc11__testmultiplegenomes.RAST.CDS.2036, Aeromonas_bestiarum_S11_bc11__testmultiplegenomes.RAST.CDS.3195, Aeromonas_bestiarum_S11_bc11__testmultiplegenomes.RAST.CDS.4017, Aeromonas_bestiarum_S11_bc11__testmultiplegenomes.RAST.CDS.2013, Aeromonas_bestiarum_S11_bc11__testmultiplegenomes.RAST.CDS.1060, Aeromonas_bestiarum_S11_bc11__testmultiplegenomes.RAST.CDS.2012, Aeromonas_bestiarum_S11_bc11__testmultiplegenomes.RAST.CDS.478, Aeromonas_bestiarum_S11_bc11__testmultiplegenomes.RAST.CDS.1141